SCAMP2: predicted functional interactions
Reactome functional interaction network. Organism: Homo sapiens.

- SCAMP2 has a predicted functional interaction (classifier score) with COG5 (0.90), JAGN1 (0.92), NAPA (0.89), SCAMP1 (0.94), SCAMP3 (0.92).